Cell wall organisation > lignin > monolignol conjugation and polymerization > lignin peroxidase
Solanum lycopersicum, MapMan bin assignment (PLAZA 5.0)

Identifier: 21.6.2.3
Parent bin: Cell wall organisation > lignin > monolignol conjugation and polymerization

Genes assigned to this bin (8):
LOC101244141 LOC101246220 Solyc02g084800.4 LOC101268099 LOC101244438 LOC101264212 LOC101249612 LOC101246312
